Pathway: Lysine biosynthesis - Hahella chejuensis
KEGG pathway hch00300
Organism: Hahella chejuensis (Prokaryotes > Bacteria > other Gammaproteobacteria > Hahella)
Derived from the reference map by orthology, which does not show that the pathway is active here.
Class: Metabolism > Amino acid metabolism

[Lysine biosynthesis, succinyl-DAP pathway, aspartate => lysine (module M00016, complete in this genome)]
Step 1: L-Aspartate => 4-Phospho-L-aspartate. ATP + L-Aspartate <=> ADP + 4-Phospho-L-aspartate (R00480, EC 2.7.2.4). Catalysed by aspartate kinase: HCH_05208.
Step 2: 4-Phospho-L-aspartate => L-Aspartate 4-semialdehyde. L-Aspartate 4-semialdehyde + Orthophosphate + NADP+ <=> 4-Phospho-L-aspartate + NADPH + H+ (R02291, EC 1.2.1.11). Catalysed by aspartate-semialdehyde dehydrogenase: asd (HCH_02431).
Step 3: L-Aspartate 4-semialdehyde => (2S,4S)-4-Hydroxy-2,3,4,5-tetrahydrodipicolinate. L-Aspartate 4-semialdehyde + Pyruvate <=> (2S,4S)-4-Hydroxy-2,3,4,5-tetrahydrodipicolinate + H2O (R10147, EC 4.3.3.7). Catalysed by 4-hydroxy-tetrahydrodipicolinate synthase: dapA3 (HCH_06020), dapA2 (HCH_04906), dapA1 (HCH_03163).
Step 4: (2S,4S)-4-Hydroxy-2,3,4,5-tetrahydrodipicolinate => 2,3,4,5-Tetrahydrodipicolinate. 2,3,4,5-Tetrahydrodipicolinate + NAD+ + H2O <=> (2S,4S)-4-Hydroxy-2,3,4,5-tetrahydrodipicolinate + NADH + H+ (R04198, EC 1.17.1.8). Catalysed by 4-hydroxy-tetrahydrodipicolinate reductase: dapB (HCH_01226). Alternatively: 2,3,4,5-Tetrahydrodipicolinate + NADP+ + H2O <=> (2S,4S)-4-Hydroxy-2,3,4,5-tetrahydrodipicolinate + NADPH + H+ (R04199, EC 1.17.1.8). Catalysed by 4-hydroxy-tetrahydrodipicolinate reductase: dapB.
Step 5: 2,3,4,5-Tetrahydrodipicolinate => N-Succinyl-2-L-amino-6-oxoheptanedioate. Succinyl-CoA + 2,3,4,5-Tetrahydrodipicolinate + H2O <=> CoA + N-Succinyl-2-L-amino-6-oxoheptanedioate (R04365, EC 2.3.1.117). Catalysed by 2,3,4,5-tetrahydropyridine-2,6-dicarboxylate N-succinyltransferase: HCH_05259.
Step 6: N-Succinyl-2-L-amino-6-oxoheptanedioate <=> N-Succinyl-LL-2,6-diaminoheptanedioate. N-Succinyl-LL-2,6-diaminoheptanedioate + 2-Oxoglutarate <=> N-Succinyl-2-L-amino-6-oxoheptanedioate + L-Glutamate (R04475, EC 2.6.1.17). Catalysed by acetylornithine/N-succinyldiaminopimelate aminotransferase: argD (HCH_01763); N-succinyldiaminopimelate aminotransferase: HCH_05257.
Step 7: N-Succinyl-LL-2,6-diaminoheptanedioate => LL-2,6-Diaminoheptanedioate. N-Succinyl-LL-2,6-diaminoheptanedioate + H2O <=> Succinate + LL-2,6-Diaminoheptanedioate (R02734, EC 3.5.1.18). Catalysed by succinyl-diaminopimelate desuccinylase: dapE (HCH_05260).
Step 8: LL-2,6-Diaminoheptanedioate <=> meso-2,6-Diaminoheptanedioate (R02735, EC 5.1.1.7). Catalysed by diaminopimelate epimerase: dapF2 (HCH_03641), dapF1 (HCH_00298).
Step 9: meso-2,6-Diaminoheptanedioate => L-Lysine. meso-2,6-Diaminoheptanedioate <=> L-Lysine + CO2 (R00451, EC 4.1.1.20). Catalysed by diaminopimelate decarboxylase: lysA (HCH_00297), HCH_03695.

[Further reactions]
meso-2,6-Diaminoheptanedioate => UDP-N-acetylmuramoyl-L-alanyl-gamma-D-glutamyl-meso-2,6-diaminopimelate. ATP + UDP-N-acetylmuramoyl-L-alanyl-D-glutamate + meso-2,6-Diaminoheptanedioate <=> ADP + Orthophosphate + UDP-N-acetylmuramoyl-L-alanyl-gamma-D-glutamyl-meso-2,6-diaminopimelate (R02788, EC 6.3.2.13). Catalysed by UDP-N-acetylmuramoyl-L-alanyl-D-glutamate--2,6-diaminopimelate ligase: HCH_05888.
UDP-N-acetylmuramoyl-L-alanyl-gamma-D-glutamyl-meso-2,6-diaminopimelate => UDP-N-acetylmuramoyl-L-alanyl-D-glutamyl-6-carboxy-L-lysyl-D-alanyl-D-alanine. ATP + UDP-N-acetylmuramoyl-L-alanyl-gamma-D-glutamyl-meso-2,6-diaminopimelate + D-Alanyl-D-alanine <=> ADP + Orthophosphate + UDP-N-acetylmuramoyl-L-alanyl-D-glutamyl-6-carboxy-L-lysyl-D-alanyl-D-alanine (R04617, EC 6.3.2.10). Catalysed by UDP-N-acetylmuramoyl-tripeptide--D-alanyl-D-alanine ligase: HCH_05887.
L-Homoserine <=> L-Aspartate 4-semialdehyde. L-Homoserine + NAD+ <=> L-Aspartate 4-semialdehyde + NADH + H+ (R01773, EC 1.1.1.3). Catalysed by homoserine dehydrogenase: thrA (HCH_01779).
L-Homoserine <=> L-Aspartate 4-semialdehyde. L-Homoserine + NADP+ <=> L-Aspartate 4-semialdehyde + NADPH + H+ (R01775, EC 1.1.1.3). Catalysed by homoserine dehydrogenase: thrA.

[Modules complete in this genome]
Lysine biosynthesis, succinyl-DAP pathway, aspartate => lysine (M00016)
